A KEGG organism pathway
Organism: Sagittula stellata (Prokaryotes > Bacteria > Alphaproteobacteria > Sagittula)
The steps and any description are KEGG's general ones. This genome's genes are matched to them by orthology.
Only part of this genome's gene assignments is listed here.

Genes:
  ABFK29_13335: DNA-3-methyladenine glycosylase [K01247; EC 3.2.2.21]
  ligA (ABFK29_10455): DNA ligase (NAD+) [K01972; EC 6.5.1.2]
  polA (ABFK29_02735): DNA polymerase I [K02335; EC 2.7.7.7]
  mutY (ABFK29_19570): A/G-specific adenine glycosylase [K03575; EC 3.2.2.31]
  recJ (ABFK29_07070): single-stranded-DNA-specific exonuclease [K07462; EC 3.1.-.-]
  mutM (ABFK29_01770): formamidopyrimidine-DNA glycosylase [K10563; EC 3.2.2.23, 4.2.99.18]
  nth (ABFK29_02755): endonuclease III [K10773; EC 3.2.2.-, 4.2.99.18]

Name of this pathway: Base excision repair - Sagittula stellata
KEGG pathway sstl03410
Class: Genetic Information Processing > Replication and repair
